Organism: Penicillium rubens Wisconsin 54-1255. Proteins placed by automatic annotation (unreviewed entries).

Other members. Genes: Pc16g01200 (B6H722)

Pathway: IMP biosynthesis via salvage pathway (purine metabolism) in Penicillium rubens Wisconsin 54-1255.
